DNA damage response > homologous recombination repair (HR) > exonuclease (EXO1)
Cenchrus purpureus, MapMan bin assignment (PLAZA 5.0)

Identifier: 14.3.4
Parent bin: DNA damage response > homologous recombination repair (HR)

Genes assigned to this bin (4):
GWHGAORA031399, GWHGAORA039879, GWHGAORA004942, GWHGAORA005018
